Acetoin degradation in Metallosphaera sedula

Class: Ketone degradation. Proteins placed by automatic annotation (unreviewed entries).

Other members. Genes: DFR88_03925 (A0A4D8SD87)
